# NOD-like receptor signaling pathway - Cuculus canorus (common cuckoo)
KEGG pathway cuca04621
Organism: Cuculus canorus (common cuckoo) (Eukaryotes > Animals > Birds > other Neoaves)
Genes are placed on KEGG's reference pathway by orthology. The organism may not use every step.
Only part of this genome's gene assignments is listed here.
Class: Organismal Systems > Immune system

Interactions and regulation (reference wiring, genes placed by orthology):
- Key: -> activation, -| inhibition, => induced expression, =| repressed expression, --- binding, -+- dissociation, ..> indirect effect, -/- lost interaction, ... state change.
- SUGT1 -> NOD1
- NOD1 -> ATG16L1; 104055928 [RIPK2]
- ATG16L1 --- ATG5; ATG12
- ATG16L1 -> GABARAPL2 group (GABARAPL2, GABARAP, MAP1LC3C, MAP1LC3B, MAP1LC3A, 104060625 [GABARAP], 104063348 [MAP1LC])
- ATG12 -> GABARAPL2 group
- ATG5 --- ATG12
- ATG5 -> GABARAPL2 group
- 104055928 [RIPK2] -> TAB1/TAB2/TAB3; TRAF3
- TRAF3 -> IKBKE
- IKBKE --- TBK1; TANK
- IKBKE -> IRF7 (phosphorylation)
- IRF7 -> 104063167 [IFNA]/128850512 [IFNB]
- TAB1/TAB2/TAB3 --- MAP3K7
- MAP3K7 -> CHUK/IKBKB; MAPK1; MAPK10/MAPK9/MAPK8; MAPK12 group (MAPK12, MAPK11, MAPK13, MAPK14) (phosphorylation)
- CHUK/IKBKB phosphorylates NFKBIA
- NFKBIA -+- NFKB1
- NFKB1 -> 104057926 [IL1B]; IL18; IL6; 104067474 [IL8]/104067483 [IL8]/128852008 [IL8]; 104057337 [CCL5]; 104055049 [CAMP]
- MAPK1 -> JUN (phosphorylation)
- JUN -> 104057926 [IL1B]; IL18; IL6; 104067474 [IL8]/104067483 [IL8]/128852008 [IL8]; 104057337 [CCL5]; 104055049 [CAMP]
- MAPK12 group -> JUN (phosphorylation)
- MAPK10/MAPK9/MAPK8 -> JUN (phosphorylation)
- XIAP -> 104055928 [RIPK2] (ubiquitination)
- BIRC2 -> 104055928 [RIPK2] (ubiquitination)
- CARD9 -> 104055928 [RIPK2]
- TRAF2/TRAF5/TRAF6 -> 104055928 [RIPK2]
- TNFAIP3 -> 104055928 [RIPK2]
- NLRX1 -| 104064525 [MAVS]
- 104064525 [MAVS] -> TRAF3
- ATP -> P2RX7
- Calcium cation -> CASR/GPRC6A
- CASR/GPRC6A -> PLCB4/PLCB1/PLCB2
- PLCB4/PLCB1/PLCB2 -> D-myo-Inositol 1,4,5-trisphosphate
- D-myo-Inositol 1,4,5-trisphosphate -> ITPR1/ITPR2/ITPR3
- ITPR1/ITPR2/ITPR3 -> Calcium cation
- RNASEL -> DHX33
- DHX33 --- 104064525 [MAVS]
- 104064525 [MAVS] --- MFN1/MFN2
- 104058292 [CASP8]/104058293 [CASP8] -> 104060329 [CASP1]
- 104058292 [CASP8]/104058293 [CASP8] --- FADD
- TLR4 -> TICAM1; MYD88
- TICAM1 -> IRF7
- MYD88 -> IRAK4
- IRAK4 --- TRAF6
- 104063167 [IFNA]/128850512 [IFNB] -> IFNAR1/IFNAR2
- IFNAR1/IFNAR2 -> JAK1; TYK2
- JAK1 --- TYK2
- JAK1 -> STAT1
- NAMPT -> CYBB
- CYBB --- 104061258 [CYBA]
- L-Homocysteine -> CYBB
- RIPK1 -> DNM1L
- TXNIP --- TXN2/104065700 [TXN]
- SUGT1 --- HSP90AA1
- NFKBIA -> NFKB1 (dissociation)
- 104060329 [CASP1] -> 104057926 [IL1B]; IL18
- RHOA -> PKN2
- STING1 -> TBK1
- TBK1 -> IRF7; NFKB1
- NFKB1 -> 104063167 [IFNA]/128850512 [IFNB]

Genes:
- RNASEL (104058144): ribonuclease L [K01165]
- CTSB (104060730): cathepsin B [K01363; EC 3.4.22.1]
- 104060329: caspase-1 isoform X2 [K01370; EC 3.4.22.36]
- BCL2 (104066731): apoptosis regulator Bcl-2 [K02161]
- FADD (104062504): FAS-associated death domain protein [K02373]
- NFKB1 (104068729): nuclear factor NF-kappa-B p105 subunit isoform X1 [K02580]
- RIPK1 (104066820): receptor-interacting serine/threonine-protein kinase 1 isoform X1 [K02861; EC 2.7.11.1]
- TRAF2 (104059100): TNF receptor-associated factor 2 isoform X1 [K03173; EC 2.3.2.27]
- TRAF3 (104057729): TNF receptor-associated factor 3 [K03174]
- TRAF6 (104056322): TNF receptor-associated factor 6 [K03175; EC 2.3.2.27]
- PANX1 (104064188): pannexin 1 [K03443]
- NAMPT (104056094): nicotinamide phosphoribosyltransferase isoform X1 [K03462; EC 2.4.2.12]
- 104065700: thioredoxin [K03671]
- TXN2 (104065852): thioredoxin [K03671]
- HSP90AA1 (104057736): molecular chaperone HtpG [K04079]
- MAPK1 (104064060): mitogen-activated protein kinase 1 [K04371; EC 2.7.11.24]
- 104058292: caspase-8 [K04398; EC 3.4.22.61]
- 104058293: caspase-8-like isoform X1 [K04398; EC 3.4.22.61]
- TAB1 (104065926): TAK1-binding protein 1 [K04403]
- TAB2 (104056809): TAK1-binding protein 2 [K04404]
- MAP3K7 (104068232): mitogen-activated protein kinase kinase kinase 7 isoform X1 [K04427; EC 2.7.11.25]
- MAPK10 (104058532): mitogen-activated protein kinase 10 isoform X2 [K04440; EC 2.7.11.24]
- MAPK9 (104059310): mitogen-activated protein kinase 9 isoform X1 [K04440; EC 2.7.11.24]
- MAPK8 (104067885): mitogen-activated protein kinase 8 isoform X1 [K04440; EC 2.7.11.24]
- MAPK12 (104055295): mitogen-activated protein kinase 12 isoform X1 [K04441; EC 2.7.11.24]
- MAPK11 (104055296): mitogen-activated protein kinase 11 isoform X1 [K04441; EC 2.7.11.24]
- MAPK13 (104065107): mitogen-activated protein kinase 13 isoform X2 [K04441; EC 2.7.11.24]
- MAPK14 (104065110): mitogen-activated protein kinase 14 isoform X1 [K04441; EC 2.7.11.24]
- JUN (104066542): transcription factor Jun [K04448]
- CHUK (104060058): inhibitor of nuclear factor kappa-B kinase subunit alpha [K04467; EC 2.7.11.10]
- RHOA (104066713): transforming protein RhoA [K04513]
- 104057926: interleukin 1 beta [K04519]
- BCL2L1 (104060804): Bcl-2-like 1 (apoptosis regulator Bcl-X) [K04570]
- CASR (104055668): calcium-sensing receptor [K04612]
- GPRC6A (104060448): G protein-coupled receptor family C group 6 member A [K04622]
- XIAP (104068501): E3 ubiquitin-protein ligase XIAP isoform X1 [K04725; EC 2.3.2.27]
- MYD88 (104057017): myeloid differentiation primary response protein MyD88 [K04729]
- IRAK4 (104062406): interleukin-1 receptor-associated kinase 4 [K04733; EC 2.7.11.1]
- NFKBIA (104061683): NF-kappa-B inhibitor alpha [K04734]
- ITPR1 (104063584): inositol 1,4,5-trisphosphate receptor type 1 isoform X1 [K04958]
- ITPR2 (104067151): inositol 1,4,5-trisphosphate receptor type 2 [K04959]
- ITPR3 (104067088): inositol 1,4,5-trisphosphate receptor type 3 [K04960]
- 104057149: transient receptor potential cation channel subfamily V member 2 [K04971]
- TRPM2 (104065252): transient receptor potential cation channel subfamily M member 2 isoform X1 [K04977; EC 3.6.1.13]
- TRPM7 (104055742): transient receptor potential cation channel subfamily M member 7 [K04982; EC 2.7.11.1]
- IFNAR1 (104064790): interferon alpha/beta receptor 1 isoform X1 [K05130]
- IFNAR2 (104064760): interferon alpha/beta receptor 2 isoform X1 [K05131]
- P2RX7 (104058854): P2X purinoceptor 7 [K05220]
- IL6 (104068044): interleukin-6 [K05405]
- TBK1 (104055187): serine/threonine-protein kinase TBK1 [K05410; EC 2.7.11.10]
- 104063167: interferon alpha [K05414]
- 128850512: interferon beta [K05415]
- IL18 (104067218): interleukin-18 [K05482]
- TICAM1 (104060978): toll-like receptor adapter molecule 1 [K05842]
- PLCB4 (104055376): 1-phosphatidylinositol 4,5-bisphosphate phosphodiesterase beta-4 isoform X1 [K05858; EC 3.1.4.11]
- PLCB1 (104055439): 1-phosphatidylinositol 4,5-bisphosphate phosphodiesterase beta-1 [K05858; EC 3.1.4.11]
- PLCB2 (104064431): 1-phosphatidylinositol 4,5-bisphosphate phosphodiesterase beta-2 [K05858; EC 3.1.4.11]
- VDAC1 (104060671): voltage-dependent anion channel protein 1 [K05862]
- MFN2 (104060560): mitofusin 2 [K06030; EC 3.6.5.-]
- PRKCD (104066690): protein kinase C delta type isoform X1 [K06068; EC 2.7.11.13]
- YWHAE (104058634): 14-3-3 protein epsilon [K06630]
- IKBKB (104068591): inhibitor of nuclear factor kappa-B kinase subunit beta [K07209; EC 2.7.11.10]
- IKBKE (104061863): inhibitor of nuclear factor kappa-B kinase subunit epsilon [K07211; EC 2.7.11.10]
- 104061258: cytochrome b-245 light chain [K08009]
- ATG12 (104061051): ubiquitin-like protein ATG12 [K08336]
- ATG5 (104062767): autophagy-related protein 5 [K08339]
- 104060625: GABA(A) receptor-associated protein [K08341]
- GABARAPL2 (104068336): GABA(A) receptor-associated protein [K08341]
- GABARAP (128849990): GABA(A) receptor-associated protein [K08341]
- NOD1 (104068813): nucleotide-binding oligomerization domain-containing protein 1 [K08727]
- 104055928: receptor-interacting serine/threonine-protein kinase 2 [K08846; EC 2.7.11.1]
- IRF7 (104068984): interferon regulatory factor 7 [K09447]
- TRAF5 (104058023): TNF receptor-associated factor 5 [K09849]
- 104067474: interleukin 8 [K10030]
- 104067483: interleukin 8 [K10030]
- 128852008: interleukin 8 [K10030]
- TLR4 (104066770): toll-like receptor 4 [K10160]
- MAP1LC3C (104057967): microtubule-associated proteins 1A/1B light chain 3C [K10435]
- MAP1LC3B (104061314): microtubule-associated proteins 1A/1B light chain 3B [K10435]
- MAP1LC3A (104063248): microtubule-associated proteins 1A/1B light chain 3A [K10435]
- 104063348: microtubule-associated proteins 1A/1B light chain 3C-like [K10435]
- JAK1 (104066560): tyrosine-protein kinase JAK1 [K11217; EC 2.7.10.2]
- TYK2 (104063524): LOW QUALITY PROTEIN: non-receptor tyrosine-protein kinase TYK2 [K11219; EC 2.7.10.2]
- STAT1 (104058327): signal transducer and activator of transcription 1-alpha/beta isoform X1 [K11220]
- TNFAIP3 (104056240): tumor necrosis factor alpha-induced protein 3 [K11859; EC 3.4.19.12]
- BRCC3 (104069043): BRCA1/BRCA2-containing complex subunit 3 [K11864; EC 3.4.19.-]
- 104057337: C-C motif chemokine 5 [K12499]
- 104064525: mitochondrial antiviral-signaling protein [K12648]
- TANK (104054519): TRAF family member-associated NF-kappa-B activator [K12650]
- NLRX1 (104067183): NLR family member X1 [K12653]
- STING1 (104054847): stimulator of interferon genes protein [K12654]
- TAB3 (104057197): TAK1-binding protein 3 [K12793]
- CARD9 (104066842): caspase recruitment domain-containing protein 9 [K12794]
- SUGT1 (104056522): suppressor of G2 allele of SKP1 [K12795]
- ERBIN (104058127): erbb2-interacting protein [K12796]
- PSTPIP1 (104066291): proline-serine-threonine phosphatase interacting protein 1 [K12804]
- 104055049: cathelicidin antimicrobial peptide [K13916]
- VDAC2 (104067934): voltage-dependent anion channel protein 2 [K15040]
- VDAC3 (104068533): voltage-dependent anion channel protein 3 [K15041]
- BIRC2 (104054981): baculoviral IAP repeat-containing protein 2/3 [K16060]
- DNM1L (104056346): dynamin-1-like protein isoform X1 [K17065; EC 3.6.5.5]
- DHX33 (104058627): ATP-dependent RNA helicase DHX33 isoform X1 [K17820; EC 5.6.2.6]
- ATG16L1 (104066373): autophagy-related protein 16-1 [K17890]
- MCU (104064298): calcium uniporter protein, mitochondrial [K20858]
- NEK7 (104054733): serine/threonine-protein kinase Nek7 [K20876; EC 2.7.11.34]
- ANTXR1 (104066994): anthrax toxin receptor [K20909]
- ANTXR2 (104067489): anthrax toxin receptor [K20909]
- ANTXRL (104067971): anthrax toxin receptor [K20909]
- TXNIP (104063072): thioredoxin-interacting protein [K20910]
- TP53BP1 (104056456): tumor suppressor p53-binding protein 1 [K20915]
- 104065691: beta-defensin 4 [K21100]
- MFN1 (104057850): mitofusin 1 [K21356; EC 3.6.5.-]
- CYBB (104057240): cytochrome b-245 heavy chain [K21421; EC 1.-.-.-]
- PKN2 (104055300): serine/threonine-protein kinase N2 [K23691; EC 2.7.11.13]
